Tyrosine metabolism - Pandoraea pnomenusa RB38
KEGG pathway ppno00350
Organism: Pandoraea pnomenusa RB38 (Prokaryotes > Bacteria > Betaproteobacteria > Pandoraea)
Projected from a reference pathway through KEGG orthologs, so not all of it need apply to this organism.
Class: Metabolism > Amino acid metabolism

## Tyrosine degradation, tyrosine => homogentisate (module M00044, complete in this genome)
(1) L-Tyrosine <=> 3-(4-Hydroxyphenyl)pyruvate. L-Tyrosine + 2-Oxoglutarate <=> 3-(4-Hydroxyphenyl)pyruvate + L-Glutamate (R00734, EC 2.6.1.57, 2.6.1.9). Catalysed by histidinol-phosphate aminotransferase: DA70_06685, DA70_18245; aromatic-amino-acid transaminase: DA70_07350, DA70_12940, DA70_17785.
(2) 3-(4-Hydroxyphenyl)pyruvate => Homogentisate. 3-(4-Hydroxyphenyl)pyruvate + Oxygen <=> Homogentisate + CO2 (R02521, EC 1.13.11.27). Catalysed by 4-hydroxyphenylpyruvate dioxygenase: DA70_12930.
(3) Homogentisate => 4-Maleylacetoacetate. Homogentisate + Oxygen <=> 4-Maleylacetoacetate (R02519, EC 1.13.11.5). Catalysed by homogentisate 1,2-dioxygenase: DA70_03170.
(4) 4-Maleylacetoacetate <=> 4-Fumarylacetoacetate (R03181, EC 5.2.1.2). Catalysed by maleylacetoacetate isomerase: DA70_13150, DA70_13710.
(5) 4-Fumarylacetoacetate => Acetoacetate + Fumarate. Acetoacetate + Fumarate <=> 4-Fumarylacetoacetate + H2O (R01364, EC 3.7.1.2). Catalysed by fumarylacetoacetase: DA70_03175; fumarylacetoacetate (FAA) hydrolase: DA70_14190.

## Further reactions
3,4-Dihydroxyphenylacetate <=> 2-Hydroxy-5-carboxymethylmuconate semialdehyde. 3,4-Dihydroxyphenylacetate + Oxygen <=> 2-Hydroxy-5-carboxymethylmuconate semialdehyde (R03303, EC 1.13.11.15). Catalysed by 3,4-dihydroxyphenylacetate 2,3-dioxygenase: DA70_17765.
2,5-Dihydroxybenzoate => Maleylpyruvate. 2,5-Dihydroxybenzoate + Oxygen <=> Maleylpyruvate (R02656, EC 1.13.11.4). Catalysed by gentisate 1,2-dioxygenase: DA70_00385, DA70_13140.
3-Fumarylpyruvate => Pyruvate + Fumarate. 3-Fumarylpyruvate + H2O <=> Fumarate + Pyruvate (R01085, EC 3.7.1.20). Catalysed by fumarylpyruvate hydrolase: DA70_01115, DA70_13145.
4-Hydroxyphenylacetate => 3,4-Dihydroxyphenylacetate. 4-Hydroxyphenylacetate + Oxygen + NADH + H+ <=> 3,4-Dihydroxyphenylacetate + NAD+ + H2O (R02698, EC 1.14.14.9). Catalysed by 4-hydroxyphenylacetate 3-monooxygenase: DA70_08135.
2-Hydroxyhepta-2,4-dienedioate => 2,4-Dihydroxyhept-2-enedioate. 2-Hydroxyhepta-2,4-dienedioate + H2O <=> 2,4-Dihydroxyhept-2-enedioate (R06897, EC 4.2.1.-). Catalysed by 2-oxo-hept-3-ene-1,7-dioate hydratase: DA70_17750.
2,4-Dihydroxyhept-2-enedioate => Succinate semialdehyde. Succinate semialdehyde + Pyruvate <=> 2,4-Dihydroxyhept-2-enedioate (R01647, EC 4.1.2.52). Catalysed by 4-hydroxy-2-oxoheptanedioate aldolase: DA70_17755.
Succinate semialdehyde => Succinate. Succinate semialdehyde + NAD+ + H2O <=> Succinate + NADH + H+ (R00713, EC 1.2.1.16). Catalysed by succinate-semialdehyde dehydrogenase / glutarate-semialdehyde dehydrogenase: gabD (DA70_00860), gabD (DA70_10810), DA70_12610, gabD (DA70_23530).
Succinate semialdehyde => Succinate. Succinate semialdehyde + NADP+ + H2O <=> Succinate + NADPH + H+ (R00714, EC 1.2.1.16, 1.2.1.79). Catalysed by succinate-semialdehyde dehydrogenase / glutarate-semialdehyde dehydrogenase: gabD, DA70_12610.
2-Oxohept-3-enedioate => 2,4-Dihydroxyhept-2-enedioate. 2-Oxohept-3-enedioate + H2O <=> 2,4-Dihydroxyhept-2-enedioate (R04132, EC 4.2.1.-). Catalysed by 2-oxo-hept-3-ene-1,7-dioate hydratase: DA70_17750.
3-Hydroxyphenylacetate => 3,4-Dihydroxyphenylacetate. 3-Hydroxyphenylacetate + Oxygen + NADH + H+ <=> 3,4-Dihydroxyphenylacetate + NAD+ + H2O (R03299, EC 1.14.14.9). Catalysed by 4-hydroxyphenylacetate 3-monooxygenase: DA70_08135.
3,4-Dihydroxyphenylethyleneglycol <=> 3,4-Dihydroxymandelaldehyde. 3,4-Dihydroxyphenylethyleneglycol + NAD+ <=> 3,4-Dihydroxymandelaldehyde + NADH + H+ (R04880, EC 1.1.1.1). Catalysed by S-(hydroxymethyl)glutathione dehydrogenase / alcohol dehydrogenase: DA70_20165; alcohol dehydrogenase, propanol-preferring: DA70_04090; alcohol dehydrogenase: DA70_18460.

## Modules complete in this genome
Tyrosine degradation, tyrosine => homogentisate (M00044)
